A KEGG organism pathway
Organism: Solanum verrucosum (Eukaryotes > Plants > Eudicots > Nightshade family)
Projected from a reference pathway through KEGG orthologs, so not all of it need apply to this organism.
Only part of this genome's gene assignments is listed here.

Reaction sequence 1 (genes listed for only part of it):
1) GTP => 2,5-Diamino-6-(5-phospho-D-ribosylamino)pyrimidin-4(3H)-one. GTP + 4 H2O <=> Formate + 2,5-Diamino-6-(5-phospho-D-ribosylamino)pyrimidin-4(3H)-one + 2 Orthophosphate (R00425, EC 3.5.4.25). Catalysed by 3,4-dihydroxy 2-butanone 4-phosphate synthase / GTP cyclohydrolase II: 125837178.
2) 2,5-Diamino-6-(5-phospho-D-ribosylamino)pyrimidin-4(3H)-one => 5-Amino-6-(5'-phosphoribosylamino)uracil. Reaction R03459.
3) 5-Amino-6-(5'-phosphoribosylamino)uracil => 5-Amino-6-(5'-phospho-D-ribitylamino)uracil. Reaction R03458.
4) 5-Amino-6-(5'-phospho-D-ribitylamino)uracil => 5-Amino-6-(1-D-ribitylamino)uracil. 5-Amino-6-(5'-phospho-D-ribitylamino)uracil + H2O <=> 5-Amino-6-(1-D-ribitylamino)uracil + Orthophosphate (R07280, EC 3.1.3.104). Catalysed by FMN hydrolase / 5-amino-6-(5-phospho-D-ribitylamino)uracil phosphatase: 125819612; 5-amino-6-(5-phospho-D-ribitylamino)uracil phosphatase: 125826802.
5) New starting compound: D-Ribulose 5-phosphate => L-3,4-Dihydroxybutan-2-one 4-phosphate. D-Ribulose 5-phosphate <=> L-3,4-Dihydroxybutan-2-one 4-phosphate + Formate (R07281, EC 4.1.99.12). Catalysed by 3,4-dihydroxy 2-butanone 4-phosphate synthase / GTP cyclohydrolase II: 125837178.
6) 5-Amino-6-(1-D-ribitylamino)uracil + L-3,4-Dihydroxybutan-2-one 4-phosphate => 6,7-Dimethyl-8-(D-ribityl)lumazine. Reaction R04457.
7) 6,7-Dimethyl-8-(D-ribityl)lumazine => Riboflavin. 2 6,7-Dimethyl-8-(D-ribityl)lumazine <=> Riboflavin + 5-Amino-6-(1-D-ribitylamino)uracil (R00066, EC 2.5.1.9). Catalysed by riboflavin synthase: 125817621.
8) Riboflavin => FMN. Reaction R00549.
9) FMN => FAD. ATP + FMN <=> Diphosphate + FAD (R00161, EC 2.7.7.2). Catalysed by FAD synthetase: 125818756.

Further reactions:
* FMN => Riboflavin. FMN + H2O <=> Riboflavin + Orthophosphate (R00548, EC 3.1.3.102). Catalysed by FMN hydrolase / 5-amino-6-(5-phospho-D-ribitylamino)uracil phosphatase: 125819612.
* FAD => FMN. FAD + H2O <=> AMP + FMN (R00160, EC 3.6.1.9). Catalysed by ectonucleotide pyrophosphatase/phosphodiesterase family member 1/3: 125825705.

Name of this pathway: Riboflavin metabolism - Solanum verrucosum
KEGG pathway sver00740
Class: Metabolism > Metabolism of cofactors and vitamins
